L-leucine biosynthesis in Ureibacillus acetophenoni

Class: Amino-acid biosynthesis. Proteins placed by automatic annotation (unreviewed entries).

Sub-pathway: L-leucine from 3-methyl-2-oxobutanoate
Step 1 of 4: 2-isopropylmalate synthase (EC 2.3.3.13). Genes: leuA (SAMN05877842_10398, A0A285U5L5)
  3-methyl-2-oxobutanoate + acetyl-CoA + H2O = (2S)-2-isopropylmalate + CoA + H(+) [RHEA:21524]
Step 2 of 4: 3-isopropylmalate dehydratase (EC 4.2.1.33). Genes: leuD (SAMN05877842_103101, A0A285U5L0), leuC (SAMN05877842_103100, A0A285U760)
  (2R,3S)-3-isopropylmalate = (2S)-2-isopropylmalate [RHEA:32287]
Step 3 of 4: 3-isopropylmalate dehydrogenase (EC 1.1.1.85). Genes: leuB (SAMN05877842_10399, A0A285U9L0)
  (2R,3S)-3-isopropylmalate + NAD(+) = 4-methyl-2-oxopentanoate + CO2 + NADH [RHEA:32271]
Step 4 of 4: branched-chain-amino-acid transaminase (EC 2.6.1.42). Genes: SAMN05877842_10236 (A0A285U214)
  L-leucine + 2-oxoglutarate = 4-methyl-2-oxopentanoate + L-glutamate [RHEA:18321]
  L-valine + 2-oxoglutarate = 3-methyl-2-oxobutanoate + L-glutamate [RHEA:24813]
  L-isoleucine + 2-oxoglutarate = (S)-3-methyl-2-oxopentanoate + L-glutamate [RHEA:24801]
